One subsystem of 2834113.3 (emmamglass/ProbioticsAndWomensHealth), a genome-scale metabolic model of Alistipes montrealensis: 4 reactions and 3 genes.
The model file names no subsystems; reactions are grouped by the subsystem or pathway that their identifiers have in BiGG, VMH, KEGG or MetaCyc, so a group may be only a fragment of its pathway.
Gene identifiers with a prefix, such as psil:PMA3_18105, appear to be sequence matches in KEGG and can belong to other species.

reaction | equation | compartment | EC | gene rule | PMID
3-Hydroxyphenylacetate,NADH:oxygen oxidoreductase (3-hydroxylating) | 3-Hydroxyphenylacetate + NADH + O2 + H+ => Homoprotocatechuate + H2O + NAD | cytosol | 1.14.13.3, 1.14.14.9 | psil:PMA3_18105 | -
4-hydroxyphenylacetate,NADH:oxygen oxidoreductase (3-hydroxylating) | 4-Hydroxyphenylacetate + NADH + O2 + H+ => Homoprotocatechuate + H2O + NAD | cytosol | 1.14.13.3, 1.14.14.9 | psil:PMA3_18105 | -
3,4-Dihydroxyphenylglycolaldehyde Reductase | 3,4-Dihydroxymandelaldehyde + NADH + H+ <=> 3,4-Dihydroxyphenylethyleneglycol + NAD | cytosol | 1.1.1.1 | mmp:MMP0802 | -
3-Fumarylpyruvate Fumarylhydrolase | 3-Fumarylpyruvate + H2O => Pyruvate + H+ + Fumarate | cytosol | 3.7.1.-, 3.7.1.20, 3.7.1.5 | phe:Phep_0882 | -

Genes: psil:PMA3_18105, mmp:MMP0802, phe:Phep_0882

Subsystem: Tyrosine metabolism